Adenosylcobalamin biosynthesis in Frigoriflavimonas asaccharolytica

Class: Cofactor biosynthesis. Proteins placed by automatic annotation (unreviewed entries).

Sub-pathway: adenosylcobalamin from cob(II)yrinate a,c-diamide
Step 2 of 7: corrinoid adenosyltransferase (EC 2.5.1.17). Genes: HNQ03_001073 (A0A8J8G681)
  2 cob(II)yrinate a,c diamide + reduced [electron-transfer flavoprotein] + 2 ATP = 2 adenosylcob(III)yrinate a,c-diamide + 2 triphosphate + oxidized [electron-transfer flavoprotein] + 3 H(+) [RHEA:11528]
  2 cob(II)alamin + reduced [electron-transfer flavoprotein] + 2 ATP = 2 adenosylcob(III)alamin + 2 triphosphate + oxidized [electron-transfer flavoprotein] + 3 H(+) [RHEA:28671]
